A KEGG organism pathway
Organism: Flavobacterium humidisoli (Prokaryotes > Bacteria > Bacteroidota > Flavobacterium)
Projected from a reference pathway through KEGG orthologs, so not all of it need apply to this organism.

[Reactions]
L-Glutamate => L-Glutamyl 5-phosphate. ATP + L-Glutamate <=> ADP + L-Glutamyl 5-phosphate (R00239, EC 2.7.2.11). Catalysed by glutamate 5-kinase: proB (M0M44_15185).
L-Glutamyl 5-phosphate => L-Glutamate 5-semialdehyde. L-Glutamate 5-semialdehyde + Orthophosphate + NADP+ <=> L-Glutamyl 5-phosphate + NADPH + H+ (R03313, EC 1.2.1.41). Catalysed by glutamate-5-semialdehyde dehydrogenase: M0M44_15180.

This pathway is Carbapenem biosynthesis - Flavobacterium humidisoli.
KEGG pathway fhu00332
Class: Metabolism > Biosynthesis of other secondary metabolites
